Raoultella ornithinolytica A14
==============================

Carbohydrate-active enzymes of this genome, by CAZy family (locus or protein name [GenBank protein]).
Taxonomy ID: 54291
Lineage: cellular organisms; Bacteria; Pseudomonadota; Gammaproteobacteria; Enterobacterales; Enterobacteriaceae; Klebsiella/Raoultella group; Raoultella
Glycoside Hydrolases (GH) in 61 proteins; GlycosylTransferases (GT) in 44 proteins; Polysaccharide Lyases (PL) in 3 proteins; Carbohydrate Esterases (CE) in 5 proteins; Carbohydrate-Binding Modules (CBM) in 11 proteins

GH1
  HY59_20470 [ANZ07658.1]
  HY59_13305 [ANZ06305.1]
  HY59_05645 [ANZ04873.1]
  HY59_16840 [ANZ06974.1]
  HY59_07280 [ANZ05182.1]
  HY59_18070 [ANZ07206.1]
  HY59_19335 [ANZ07441.1]
GH2
  HY59_21520 (EbgA) [ANZ07854.1]
  HY59_12740 (LacZ) [ANZ06199.1]
GH3
  HY59_09290 [ANZ05550.1]
  HY59_16800 [ANZ06966.1]
  HY59_10085 [ANZ05704.1]
GH4
  HY59_01825 [ANZ04152.1]
  HY59_09920 [ANZ05671.1]
  HY59_24590 [ANZ08449.1]
  HY59_01185 [ANZ04031.1]
  HY59_24235 [ANZ08380.1]
GH5
  HY59_12410 [ANZ06140.1]
GH8
  HY59_23520 [ANZ08240.1]
  HY59_23570 [ANZ08250.1]
GH13
  HY59_23785 (MalS) [ANZ08291.1]
  HY59_15795 [ANZ06777.1]
  HY59_01835 [ANZ04154.1]
GH18
  HY59_09740 [ANZ05636.1]
GH20
  HY59_01855 [ANZ04158.1]
GH23
  HY59_00895 [ANZ03973.1]
  HY59_15135 [ANZ06651.1]
  HY59_02940 [ANZ04357.1]
  HY59_20815 (MltC) [ANZ07726.1]
GH23+CBM50+CBM50
  HY59_04085 (MltD) [ANZ04579.1]
GH24
  HY59_08160 [ANZ05341.1]
GH31
  HY59_07310 [ANZ05188.1]
GH32
  HY59_20050 [ANZ07577.1]
  HY59_05660 [ANZ04876.1]
GH36
  HY59_21765 [ANZ07902.1]
  HY59_25120 [ANZ08551.1]
GH37
  HY59_15090 (TreA) [ANZ06642.1]
  HY59_23460 (TreF) [ANZ08228.1]
GH42
  HY59_05115 [ANZ04776.1]
  HY59_01655 [ANZ04119.1]
GH43
  HY59_03525 [ANZ04472.1]
GH43+CBM91
  HY59_02020 [ANZ04191.1]
  HY59_02130 [ANZ04210.1]
GH53
  HY59_05110 [ANZ04775.1]
GH63
  HY59_21545 [ANZ07859.1]
GH73
  HY59_23780 [ANZ08290.1]
GH77
  HY59_22935 (MalQ) [ANZ08125.1]
GH88
  HY59_21015 [ANZ07761.1]
GH102
  HY59_19840 (MltA) [ANZ07539.1]
GH103
  HY59_19250 [ANZ07425.1]
GH105
  HY59_15630 [ANZ06748.1]
GH127
  HY59_23875 [ANZ08309.1]
GH154
  HY59_21025 [ANZ07763.1]
GH186
  HY59_09080 (MdoG) [ANZ05509.1]
  HY59_11120 (MdoD) [ANZ05903.1]
GT1
  HY59_20960 [ANZ07750.1]
GT2
  HY59_23320 [ANZ08201.1]
  HY59_16320 [ANZ06876.1]
  HY59_23990 [ANZ08332.1]
  HY59_09085 [ANZ05510.1]
  HY59_16330 [ANZ06878.1]
  HY59_24065 [ANZ08347.1]
  HY59_24055 [ANZ08345.1]
  HY59_04305 [ANZ04620.1]
  HY59_23245 [ANZ08186.1]
  HY59_23530 (BcsA) [ANZ08242.1]
GT4
  HY59_24045 [ANZ08343.1]
  HY59_24050 [ANZ08344.1]
  HY59_16325 [ANZ06877.1]
  HY59_16420 [ANZ06894.1]
  HY59_16400 [ANZ06891.1]
GT5
  HY59_22975 (GlgA) [ANZ08133.1]
GT9
  HY59_09675 [ANZ05624.1]
  HY59_24015 [ANZ08337.1]
  HY59_24010 [ANZ08336.1]
  HY59_24030 [ANZ08340.1]
  HY59_24040 [ANZ08342.1]
GT19
  HY59_03940 (LpxB) [ANZ04555.1]
GT20
  HY59_15645 [ANZ06751.1]
GT26
  HY59_00160 [ANZ03843.1]
GT28
  HY59_03425 (MurG) [ANZ04452.1]
GT30
  HY59_24060 [ANZ08346.1]
GT35
  HY59_22940 [ANZ08126.1]
  HY59_22970 [ANZ08132.1]
GT51
  HY59_22835 (MrcA) [ANZ08106.1]
  HY59_22085 (MtgA) [ANZ07963.1]
  HY59_03785 (MrcB) [ANZ04524.1]
  HY59_18200 [ANZ07231.1]
GT56
  HY59_00150 [ANZ03841.1]
GT73
  HY59_24020 [ANZ08338.1]
GT83
  HY59_23305 (ArnT) [ANZ08198.1]
GT84+GH189+GH94
  HY59_11040 [ANZ05888.1]
GT111+GT8
  HY59_16340 [ANZ06880.1]
GT119
  HY59_03420 [ANZ04451.1]
  HY59_06435 [ANZ05029.1]
GT120
  HY59_00155 [ANZ03842.1]
GT121
  HY59_24025 [ANZ08339.1]
  HY59_16430 [ANZ06896.1]
PL9
  HY59_24770 [ANZ08485.1]
PL22
  HY59_20080 [ANZ07582.1]
  HY59_20040 [ANZ07575.1]
CE4
  HY59_08725 [ANZ05444.1]
CE8
  HY59_06990 [ANZ05127.1]
CE9
  HY59_21750 [ANZ07899.1]
  HY59_06605 (NagA) [ANZ05053.1]
CE11
  HY59_03455 (LpxC) [ANZ04458.1]
CBM34+GH13
  HY59_04670 [ANZ04690.1]
CBM41+CBM48+GH13
  HY59_03770 [ANZ04521.1]
CBM48+GH13
  HY59_22985 [ANZ08135.1]
  HY59_22990 [ANZ08136.1]
CBM50
  HY59_20400 [ANZ07644.1]
  HY59_19515 (NlpD) [ANZ07475.1]
  HY59_15540 [ANZ06730.1]